MapMan bin: Protein biosynthesis > translation elongation > eEF1A aminoacyl-tRNA binding factor
Species: Arabidopsis thaliana
Database: MapMan bin assignment (Mercator4 X4, Ensembl Plants 39)
Identifier: 17.4.1
Parent bin: Protein biosynthesis > translation elongation

Genes assigned to this bin (4):
AT1G07930, AT1G07940, AT5G60390, AT1G07920
